Organism: Cucumis sativus L.
Source: MapMan bin assignment (PLAZA 5.0)

Genes assigned to this bin (1):
- CsaV3_1G037300

MapMan bin: Amino acid metabolism > degradation > branched-chain amino acid > valine > 3-hydroxyisobutyrate dehydrogenase
Identifier: 4.2.7.6.1
Parent bin: Amino acid metabolism > degradation > branched-chain amino acid > valine
